Cell cycle organisation > organellar DNA replication > single-stranded DNA (ssDNA) maintenance
Helianthus annuus, MapMan bin assignment (PLAZA 5.0)

Identifier: 13.5.5
Parent bin: Cell cycle organisation > organellar DNA replication
Child terms with annotated genes: Cell cycle organisation > organellar DNA replication > single-stranded DNA (ssDNA) maintenance > ssDNA-binding protein (SSB) (3); Cell cycle organisation > organellar DNA replication > single-stranded DNA (ssDNA) maintenance > ssDNA-binding protein (OSB) (3)

Cell cycle organisation > organellar DNA replication > single-stranded DNA (ssDNA) maintenance > ssDNA-binding protein (SSB) (3):
HanXRQChr09g0249921, HanXRQChr16g0502061, HanXRQChr16g0507601

Cell cycle organisation > organellar DNA replication > single-stranded DNA (ssDNA) maintenance > ssDNA-binding protein (OSB) (3):
- HanXRQChr02g0037121
- HanXRQChr05g0142011
- HanXRQChr01g0006861
